Protein homeostasis > ubiquitin-proteasome system > ubiquitin-fold protein conjugation > ubiquitin conjugation (ubiquitylation) > ubiquitin-ligase E3 activities > RING-domain E3 ligase activities > RING-H2-class ligase activities > BTL-subclass ligase
Setaria viridis, MapMan bin assignment (PLAZA 5.0)

Identifier: 19.2.2.1.4.3.3.2
Parent bin: Protein homeostasis > ubiquitin-proteasome system > ubiquitin-fold protein conjugation > ubiquitin conjugation (ubiquitylation) > ubiquitin-ligase E3 activities > RING-domain E3 ligase activities > RING-H2-class ligase activities

Genes assigned to this bin (12):
LOC117834006 LOC117838092 LOC117838673 LOC117839072 LOC117840754 LOC117841116 LOC117850632 LOC117850851 LOC117853144 LOC117856453 LOC117858892 LOC117863506
